Organism: Asparagus officinalis
Source: MapMan bin assignment (PLAZA 5.0)

NatA N-terminal acetylase complex (1):
evm.TU.AsparagusV1_03.3026.V1.1

NatB N-terminal acetylase complex (3):
evm.TU.AsparagusV1_02.976.V1.1, evm.TU.AsparagusV1_07.704.V1.1, evm.TU.AsparagusV1_07.705.V1.1

NatC N-terminal acetylase complex (1):
evm.TU.AsparagusV1_08.1552.V1.1

N-terminal acetylase (1):
evm.TU.AsparagusV1_08.2910.V1.1

N-terminal acetylase (1):
evm.TU.AsparagusV1_08.685.V1.1

N-terminal acetylase (1):
evm.TU.AsparagusV1_01.830.V1.1

N-terminal acetylase (1):
evm.TU.AsparagusV1_04.1188.V1.1

MapMan bin: Protein modification > acetylation
Identifier: 18.2
Parent bin: Protein modification
Child terms with annotated genes: Protein modification > acetylation > NatA N-terminal acetylase complex (1); Protein modification > acetylation > NatB N-terminal acetylase complex (3); Protein modification > acetylation > NatC N-terminal acetylase complex (1); Protein modification > acetylation > N-terminal acetylase (NatD) (1); Protein modification > acetylation > N-terminal acetylase (NatE) (1); Protein modification > acetylation > N-terminal acetylase (NAA70) (1); Protein modification > acetylation > N-terminal acetylase (NAA60) (1)
